Taurine and hypotaurine metabolism - Natronorubrum aibiense
KEGG pathway nas00430
Organism: Natronorubrum aibiense (Prokaryotes > Archaea > Methanobacteriota > Natronorubrum)
Derived from the reference map by orthology, which does not show that the pathway is active here.
Class: Metabolism > Metabolism of other amino acids

## Reactions
2-Oxoglutarate + Taurine => L-Glutamate + Sulfoacetaldehyde. Taurine + 2-Oxoglutarate <=> Sulfoacetaldehyde + L-Glutamate (R01684, EC 2.6.1.55). Catalysed by taurine---2-oxoglutarate transaminase: GCU68_18590, GCU68_18725, GCU68_19380.
Taurine => 5-L-Glutamyl-taurine. (5-L-Glutamyl)-peptide + Taurine <=> Peptide + 5-L-Glutamyl-taurine (R01687, EC 2.3.2.2). Catalysed by gamma-glutamyltranspeptidase / glutathione hydrolase: ggt (GCU68_10540), ggt (GCU68_19335).
L-Alanine <=> Pyruvate. L-Alanine + NAD+ + H2O <=> Pyruvate + Ammonia + NADH + H+ (R00396, EC 1.4.1.1). Catalysed by alanine dehydrogenase: GCU68_18585, GCU68_13605, GCU68_05800.
